BOLA2: predicted functional interactions
Reactome functional interaction network. Organism: Homo sapiens.

- BOLA2 has a predicted functional interaction (classifier score) with GLRX3 (0.96), TXNRD3 (0.89).